# RNA biosynthesis > transcriptional regulation > Homeobox  transcription factor superfamily > transcription factor (LD)

Organism: Miscanthus sinensis
Source: MapMan bin assignment (PLAZA 5.0)

Genes assigned to this bin (2):
- MisinT193200
- Misin06G367100

Identifier: 15.5.3.9
Parent bin: RNA biosynthesis > transcriptional regulation > Homeobox  transcription factor superfamily
